# Chromatin organisation > histone chaperone activities > histone chaperone (CHZ)

Organism: Glycine max
Source: MapMan bin assignment (MapMan store resource 533)

Genes assigned to this bin (2):
- LOC100784437 (nucleolin)
- LOC100784738 (DNA ligase 1)

Identifier: 12.2.9
Parent bin: Chromatin organisation > histone chaperone activities
